RNA degradation - Dermatophagoides pteronyssinus (European house dust mite)
KEGG pathway dpte03018
Organism: Dermatophagoides pteronyssinus (European house dust mite) (Eukaryotes > Animals > other Arthropods > Chelicerates)
Derived from the reference map by orthology, which does not show that the pathway is active here.
Class: Genetic Information Processing > Folding, sorting and degradation

Interactions and regulation (reference wiring, genes placed by orthology)
* Key: -> activation, -| inhibition, => induced expression, =| repressed expression, --- binding, -+- dissociation, ..> indirect effect, -/- lost interaction, ... state change.
* PAN2 --- PAN3
* pAbp/113788694 [PABPC]/113794515 [PABPC] --- 113798141 [TOB]
* pAbp/113788694 [PABPC]/113794515 [PABPC] -> PAN3 (binding/association)
* pAbp/113788694 [PABPC]/113794515 [PABPC] -> Pop2

Genes
* Dcps (113797724): m7GpppX diphosphatase-like [K12584; EC 3.6.1.59]
* Csl4 (113799103): exosome complex component CSL4-like [K07573]
* Rrp4 (113797732): exosome complex component RRP4-like [K03679]
* Rrp40 (113797460): exosome complex component RRP40-like [K03681]
* 113795697: exosome complex component RRP43-like [K12586]
* 113798088: exosome complex exonuclease RRP42-like [K12589]
* 113795613: exosome complex component RRP41-like [K11600]
* 113790498: exosome complex component RRP46-like isoform X1 [K12590]
* Rrp45 (113796831): exosome complex component RRP45-like [K03678]
* Rrp6 (113794960): LOW QUALITY PROTEIN: exosome component 10-like [K12591; EC 3.1.13.-]
* 113793165: nuclear nucleic acid-binding protein C1D-like [K12592]
* 113793428: non-canonical poly(A) RNA polymerase PAPD5-like [K03514; EC 2.7.7.19]
* 113797068: non-canonical poly(A) RNA polymerase PAPD7-like [K03514; EC 2.7.7.19]
* 113792548: protein AIR2-like [K12597]
* Mtr4 (113790095): exosome RNA helicase MTR4-like [K12598; EC 5.6.2.6]
* 113795338: uncharacterized helicase C17H9.02-like [K12598; EC 5.6.2.6]
* 113796123: uncharacterized helicase C17H9.02-like [K12598; EC 5.6.2.6]
* 113788896: helicase SKI2W-like [K12599; EC 5.6.2.6]
* 113795529: WD repeat-containing protein 61-like [K12602]
* 113792565: uncharacterized protein LOC113792565 isoform X1 [K12603; EC 3.1.13.4]
* 113796056: carbon catabolite repressor protein 4 homolog 1-like [K12603; EC 3.1.13.4]
* 113792876: CCR4-NOT transcription complex subunit 1-like [K12604]
* 113795783: CCR4-NOT transcription complex subunit 1-like [K12604]
* 113799702: CCR4-NOT transcription complex subunit 2-like isoform X1 [K12605]
* Not3 (113790544): CCR4-NOT transcription complex subunit 3-like [K12580]
* 113793170: basic-leucine zipper transcription factor A-like [K10643; EC 2.3.2.27]
* Pop2 (113799504): CCR4-NOT transcription complex subunit 7-like [K12581]
* 113788316: LOW QUALITY PROTEIN: protein CAF40-like [K12606]
* 113791061: CCR4-NOT transcription complex subunit 9-like [K12606]
* 113799021: CCR4-NOT transcription complex subunit 9-like [K12606]
* 113796902: poly(A)-specific ribonuclease PARN-like [K01148; EC 3.1.13.4]
* 113798141: protein Tob1-like [K14443]
* 113788694: polyadenylate-binding protein, cytoplasmic and nuclear-like [K13126]
* pAbp (113789449): polyadenylate-binding protein 4-like [K13126]
* 113794515: polyadenylate-binding protein 1-like 2 [K13126]
* PAN2 (113797554): PAN2-PAN3 deadenylation complex catalytic subunit PAN2-like [K12571; EC 3.1.13.4]
* PAN3 (113792926): PAN2-PAN3 deadenylation complex subunit Pan3-like [K12572]
* 113794775: mRNA-decapping enzyme-like protein [K12610; EC 3.-.-.-]
* 113795707: putative uncharacterized protein DDB_G0277255 [K12613; EC 3.6.1.62]
* 113795343: putative ATP-dependent RNA helicase me31b [K12614; EC 5.6.2.7]
* 113796118: DEAD-box ATP-dependent RNA helicase 8-like [K12614; EC 5.6.2.7]
* me31B (113796331): putative ATP-dependent RNA helicase me31b isoform X1 [K12614; EC 5.6.2.7]
* 113797889: uncharacterized protein DDB_G0283357-like [K12617]
* 113797584: 5'-3' exoribonuclease 1-like [K12618; EC 3.1.13.-]
* Rat1 (113793676): 5'-3' exoribonuclease 2-like [K12619; EC 3.1.13.-]
* LSm1 (113792649): U6 snRNA-associated Sm-like protein LSm1 [K12620]
* 113799539: U6 snRNA-associated Sm-like protein LSm2 [K12621]
* LSm3 (113798537): sm-like protein LSM3A [K12622]
* 113794229: U6 snRNA-associated Sm-like protein LSm4 [K12623]
* 113791779: U6 snRNA-associated Sm-like protein LSm5 [K12624]
* 113798091: U6 snRNA-associated Sm-like protein LSm6 [K12625]
* LSm7 (113799334): U6 snRNA-associated Sm-like protein LSm7 [K12626]
* 113798037: U6 snRNA-associated Sm-like protein LSm8 [K12627]
* 113788696: enolase-like [K01689; EC 4.2.1.11]
* Eno (113791711): enolase-like [K01689; EC 4.2.1.11]
* 113790299: polyribonucleotide nucleotidyltransferase 1, mitochondrial-like [K00962; EC 2.7.7.8]
* Pfk (113794541): ATP-dependent 6-phosphofructokinase-like isoform X1 [K00850; EC 2.7.1.11]
* 113798301: ATP-dependent 6-phosphofructokinase-like [K00850; EC 2.7.1.11]
* Hsc70-5 (113790986): heat shock 70 kDa protein F, mitochondrial-like [K04043]
* 113796716: uncharacterized protein LOC113796716 [K04043]
* 113788381: uncharacterized protein LOC113788381 [K04077; EC 5.6.1.7]
* 113791879: heat shock protein 60A-like [K04077; EC 5.6.1.7]
* 113795291: uncharacterized protein LOC113795291 [K04077; EC 5.6.1.7]
